Pathway: Glyoxylate and dicarboxylate metabolism - Methylosinus sp. C49
KEGG pathway mecq00630
Organism: Methylosinus sp. C49 (Prokaryotes > Bacteria > Alphaproteobacteria > Methylosinus)
The steps and any description are KEGG's general ones. This genome's genes are matched to them by orthology.
Class: Metabolism > Carbohydrate metabolism

Propanoyl-CoA metabolism, propanoyl-CoA => succinyl-CoA (module M00741, complete in this genome)
(1) Propanoyl-CoA => (S)-Methylmalonyl-CoA. ATP + Propanoyl-CoA + HCO3- <=> ADP + Orthophosphate + (S)-Methylmalonyl-CoA (R01859, EC 6.4.1.3). Catalysed by propionyl-CoA carboxylase alpha subunit: pccA (MSC49_22850); propionyl-CoA carboxylase beta subunit: MSC49_34060.
(2) (S)-Methylmalonyl-CoA => (R)-Methylmalonyl-CoA. (R)-Methylmalonyl-CoA <=> (S)-Methylmalonyl-CoA (R02765, EC 5.1.99.1). Catalysed by methylmalonyl-CoA/ethylmalonyl-CoA epimerase: MSC49_28080.
(3) (R)-Methylmalonyl-CoA <=> Succinyl-CoA (R00833, EC 5.4.99.2). Catalysed by methylmalonyl-CoA mutase: mutA_1 (MSC49_33170), mutA_2 (MSC49_35790).

Ethylmalonyl pathway (module M00373, partly present)
(1) Acetyl-CoA => Acetoacetyl-CoA. 2 Acetyl-CoA <=> CoA + Acetoacetyl-CoA (R00238, EC 2.3.1.9). Catalysed by acetyl-CoA C-acetyltransferase: MSC49_08750, phbA (MSC49_18310), thlA (MSC49_32460), MSC49_35310.
(2) Acetoacetyl-CoA => (R)-3-Hydroxybutanoyl-CoA. (R)-3-Hydroxybutanoyl-CoA + NADP+ <=> Acetoacetyl-CoA + NADPH + H+ (R01977, EC 1.1.1.36). Catalysed by acetoacetyl-CoA reductase: phbB (MSC49_18320).
(3) (R)-3-Hydroxybutanoyl-CoA => Crotonoyl-CoA. (R)-3-Hydroxybutanoyl-CoA <=> Crotonoyl-CoA + H2O (R03027, EC 4.2.1.55). Catalysed by 3-hydroxybutyryl-CoA dehydratase: MSC49_04870.
(4) Crotonoyl-CoA => (2S)-Ethylmalonyl-CoA. (2S)-Ethylmalonyl-CoA + NADP+ <=> Crotonoyl-CoA + CO2 + NADPH + H+ (R09291, EC 1.3.1.85). Catalysed by crotonyl-CoA carboxylase/reductase: MSC49_03180.
(5) (2S)-Ethylmalonyl-CoA <=> (2R)-Ethylmalonyl-CoA (R09979, EC 5.1.99.1). Catalysed by methylmalonyl-CoA/ethylmalonyl-CoA epimerase: MSC49_28080.
(6) (2R)-Ethylmalonyl-CoA <=> (2S)-Methylsuccinyl-CoA (R09292, EC 5.4.99.63). Catalysed by ethylmalonyl-CoA mutase: MSC49_02790.
(7) (2S)-Methylsuccinyl-CoA => 2-Methylfumaryl-CoA. (2S)-Methylsuccinyl-CoA + Electron-transferring flavoprotein <=> 2-Methylfumaryl-CoA + Reduced electron-transferring flavoprotein (R09293, EC 1.3.8.12). Catalysed by (2S)-methylsuccinyl-CoA dehydrogenase: MSC49_02720.
(8) 2-Methylfumaryl-CoA => L-erythro-3-Methylmalyl-CoA. L-erythro-3-Methylmalyl-CoA <=> 2-Methylfumaryl-CoA + H2O (R05076, EC 4.2.1.148). Catalysed by 2-methylfumaryl-CoA hydratase: MSC49_27390.
(9) L-erythro-3-Methylmalyl-CoA => Propanoyl-CoA + Glyoxylate. Propanoyl-CoA + Glyoxylate <=> L-erythro-3-Methylmalyl-CoA (R00934, EC 4.1.3.24). Catalysed by malyl-CoA/(S)-citramalyl-CoA lyase: MSC49_04610, mclA (MSC49_35030).
(10) Glyoxylate <=> L-Malyl-CoA. L-Malyl-CoA <=> Acetyl-CoA + Glyoxylate (R00473, EC 4.1.3.24). Catalysed by malyl-CoA/(S)-citramalyl-CoA lyase: MSC49_04610, mclA.
(11) L-Malyl-CoA => (S)-Malate. Reaction R10612. No gene is listed for this step.
(12) From the product of step 9: Propanoyl-CoA => (S)-Methylmalonyl-CoA. Reaction R01859 (pccA, MSC49_34060), as in step 1 of module M00741.
(13) (S)-Methylmalonyl-CoA => (R)-Methylmalonyl-CoA. Reaction R02765 (MSC49_28080), as in step 2 of module M00741.
(14) (R)-Methylmalonyl-CoA => Succinyl-CoA. Reaction R00833 (mutA_1, mutA_2), as in step 3 of module M00741.

Methylaspartate cycle (module M00740, partly present)
(1) Oxaloacetate + Acetyl-CoA <=> Citrate. Citrate + CoA <=> Acetyl-CoA + H2O + Oxaloacetate (R00351, EC 2.3.3.1). Catalysed by citrate synthase: gltA (MSC49_25680).
(2) Citrate <=> cis-Aconitate. Citrate <=> cis-Aconitate + H2O (R01325, EC 4.2.1.3). Catalysed by aconitate hydratase A / 2-methylisocitrate dehydratase: MSC49_05040.
(3) cis-Aconitate <=> Isocitrate. Isocitrate <=> cis-Aconitate + H2O (R01900, EC 4.2.1.3). Catalysed by aconitate hydratase A / 2-methylisocitrate dehydratase: MSC49_05040.
(4) Isocitrate => Oxalosuccinate. Isocitrate + NADP+ <=> Oxalosuccinate + NADPH + H+ (R01899, EC 1.1.1.42). Catalysed by isocitrate dehydrogenase: icdA (MSC49_24790).
(5) Oxalosuccinate => 2-Oxoglutarate. Oxalosuccinate <=> 2-Oxoglutarate + CO2 (R00268, EC 1.1.1.42). Catalysed by isocitrate dehydrogenase: icdA.
(6) 2-Oxoglutarate => L-Glutamate. L-Glutamate + NADP+ + H2O <=> 2-Oxoglutarate + Ammonia + NADPH + H+ (R00248, EC 1.4.1.3). Catalysed by glutamate dehydrogenase (NAD(P)+): MSC49_08740.
(7) L-Glutamate => L-threo-3-Methylaspartate. Reaction R00262. No gene is listed for this step.
(8) L-threo-3-Methylaspartate => Mesaconate. Reaction R03696. No gene is listed for this step.
(9) Mesaconate => 2-Methylfumaryl-CoA. Reaction R10904. No gene is listed for this step.
(10) 2-Methylfumaryl-CoA => L-erythro-3-Methylmalyl-CoA. Reaction R05076 (MSC49_27390), as in step 8 of module M00373.
(11) L-erythro-3-Methylmalyl-CoA => Glyoxylate. Reaction R00934 (MSC49_04610, mclA), as in step 9 of module M00373.
(12) Glyoxylate + Acetyl-CoA <=> L-Malyl-CoA. Reaction R00473 (MSC49_04610, mclA), as in step 10 of module M00373.
(13) L-Malyl-CoA => (S)-Malate. Reaction R10612. No gene is listed for this step.
(14) (S)-Malate <=> Oxaloacetate. (S)-Malate + NAD+ <=> Oxaloacetate + NADH + H+ (R00342, EC 1.1.1.37). Catalysed by malate dehydrogenase: mdh (MSC49_14330).

Further reactions
  2-Phosphoglycolate => Glycolate. 2-Phosphoglycolate + H2O <=> Glycolate + Orthophosphate (R01334, EC 3.1.3.18). Catalysed by phosphoglycolate phosphatase: gph (MSC49_11910).
  Glycolate + Oxygen <=> Glyoxylate + Hydrogen peroxide (R00475, EC 1.1.3.15). Catalysed by glycolate dehydrogenase FAD-linked subunit: MSC49_17420; glycolate dehydrogenase FAD-binding subunit: glcE (MSC49_17430); glycolate dehydrogenase iron-sulfur subunit: MSC49_17440.
  Glyoxylate + L-Glutamate => 2-Oxoglutarate + Glycine. Glycine + 2-Oxoglutarate <=> Glyoxylate + L-Glutamate (R00372, EC 2.6.1.44). Catalysed by alanine-glyoxylate transaminase / serine-glyoxylate transaminase / serine-pyruvate transaminase: MSC49_04680.
  Glyoxylate => Glycine. L-Alanine + Glyoxylate <=> Pyruvate + Glycine (R00369, EC 2.6.1.44). Catalysed by alanine-glyoxylate transaminase / serine-glyoxylate transaminase / serine-pyruvate transaminase: MSC49_04680.
  Glycine => L-Serine. 5,10-Methylenetetrahydrofolate + Glycine + H2O <=> Tetrahydrofolate + L-Serine (R00945, EC 2.1.2.1). Catalysed by glycine hydroxymethyltransferase: glyA (MSC49_19560).
  L-Serine + Glyoxylate <=> Hydroxypyruvate + Glycine (R00588, EC 2.6.1.45). Catalysed by alanine-glyoxylate transaminase / serine-glyoxylate transaminase / serine-pyruvate transaminase: MSC49_04680.
  Hydroxypyruvate => D-Glycerate. D-Glycerate + NAD+ <=> Hydroxypyruvate + NADH + H+ (R01388, EC 1.1.1.26, 1.1.1.29). Catalysed by glyoxylate reductase: MSC49_10860; glycerate dehydrogenase: MSC49_04670.
  Glycine => Ammonia. Glycine + Tetrahydrofolate + NAD+ <=> 5,10-Methylenetetrahydrofolate + Ammonia + CO2 + NADH + H+ (R01221, EC 1.4.1.27). Catalysed by glycine cleavage system P protein (glycine dehydrogenase) subunit 1: gcvPA (MSC49_11500); glycine cleavage system P protein (glycine dehydrogenase) subunit 2: MSC49_11510; dihydrolipoyl dehydrogenase: lpdA2 (MSC49_07820), lpdA1 (MSC49_17140); glycine cleavage system T protein (aminomethyltransferase): gcvT2 (MSC49_11480); glycine cleavage system H protein: gcvH (MSC49_11490).
  Oxalate => Formate. Oxalate <=> Formate + CO2 (R00522, EC 4.1.1.2). Catalysed by oxalate decarboxylase: MSC49_18600.
  Formate <=> CO2. Formate + NAD+ <=> H+ + CO2 + NADH (R00519, EC 1.17.1.9). Catalysed by formate dehydrogenase major subunit: fdsA (MSC49_07500), MSC49_20610, fdhF (MSC49_21590); formate dehydrogenase iron-sulfur subunit: fdsB (MSC49_21580); formate dehydrogenase subunit delta: MSC49_21610; formate dehydrogenase subunit gamma: nuoE_1 (MSC49_21570); formate dehydrogenase beta subunit: MSC49_20600.
  (S)-Malate => L-Malyl-CoA. ATP + (S)-Malate + CoA <=> ADP + Orthophosphate + L-Malyl-CoA (R01256, EC 6.2.1.9). Catalysed by malate-CoA ligase subunit alpha: MSC49_04630; malate-CoA ligase subunit beta: sucC_1 (MSC49_04640).
  Glycolate => Glyoxylate. Glycolate + Acceptor <=> Glyoxylate + Reduced acceptor (R00476, EC 1.1.99.14). Catalysed by glycolate dehydrogenase FAD-linked subunit: MSC49_17420; glycolate dehydrogenase FAD-binding subunit: glcE; glycolate dehydrogenase iron-sulfur subunit: MSC49_17440.
  Glycolate <=> Glyoxylate. Glycolate + NAD+ <=> Glyoxylate + NADH + H+ (R00717, EC 1.1.1.26, 1.1.1.29). Catalysed by glyoxylate reductase: MSC49_10860; glycerate dehydrogenase: MSC49_04670.
  L-Glutamate => L-Glutamine. ATP + L-Glutamate + Ammonia <=> ADP + Orthophosphate + L-Glutamine (R00253, EC 6.3.1.2). Catalysed by glutamine synthetase: glnA (MSC49_09600), glnII (MSC49_09620).
  D-Glycerate => 2-Phospho-D-glycerate. D-Glycerate + ATP <=> 2-Phospho-D-glycerate + ADP (R08572, EC 2.7.1.165). Catalysed by glycerate 2-kinase: MSC49_04590.
  Acetate => Acetyl-CoA. ATP + Acetate + CoA <=> AMP + Diphosphate + Acetyl-CoA (R00235, EC 6.2.1.1). Catalysed by acetyl-CoA synthetase: acsA (MSC49_06060).

Modules complete in this genome
  Propanoyl-CoA metabolism, propanoyl-CoA => succinyl-CoA (M00741)
  Glycine cleavage system (M00621)
